L-tryptophan biosynthesis in Acinetobacter variabilis

Class: Amino-acid biosynthesis. Proteins placed by automatic annotation (unreviewed entries).

Sub-pathway: L-tryptophan from chorismate
Step 1 of 5: anthranilate synthase (EC 4.1.3.27). Genes: trpE (F969_00972, N8WXW5)
  chorismate + L-glutamine = anthranilate + pyruvate + L-glutamate + H(+) [RHEA:21732]
Step 2 of 5: anthranilate phosphoribosyltransferase (EC 2.4.2.18). Genes: trpD (F969_01645, N8VH89)
  N-(5-phospho-beta-D-ribosyl)anthranilate + diphosphate = 5-phospho-alpha-D-ribose 1-diphosphate + anthranilate [RHEA:11768]
Step 3 of 5: phosphoribosylanthranilate isomerase (EC 5.3.1.24). Genes: trpF (F969_01337, N8WXY7)
  N-(5-phospho-beta-D-ribosyl)anthranilate = 1-(2-carboxyphenylamino)-1-deoxy-D-ribulose 5-phosphate [RHEA:21540]
Step 4 of 5: indole-3-glycerol-phosphate synthase (EC 4.1.1.48). Genes: trpC (F969_01646, N8WVL0)
  1-(2-carboxyphenylamino)-1-deoxy-D-ribulose 5-phosphate + H(+) = (1S,2R)-1-C-(indol-3-yl)glycerol 3-phosphate + CO2 + H2O [RHEA:23476]
Step 5 of 5: tryptophan synthase (EC 4.2.1.20). Genes: trpB (F969_02167, N8VGY1), trpB (F969_01338, N8VJP3), trpA (F969_01343, N8VJP7)
  (1S,2R)-1-C-(indol-3-yl)glycerol 3-phosphate + L-serine = D-glyceraldehyde 3-phosphate + L-tryptophan + H2O [RHEA:10532]
